Arginine and proline metabolism - Corynebacterium pseudogenitalium
KEGG pathway cpsl00330
Organism: Corynebacterium pseudogenitalium (Prokaryotes > Bacteria > Actinomycetota > Corynebacterium)
Derived from the reference map by orthology, which does not show that the pathway is active here.
Only part of this genome's gene assignments is listed here.
Class: Metabolism > Amino acid metabolism

## Proline biosynthesis, glutamate => proline (module M00015, complete in this genome)
Step 1: L-Glutamate => L-Glutamyl 5-phosphate. ATP + L-Glutamate <=> ADP + L-Glutamyl 5-phosphate (R00239, EC 2.7.2.11). Catalysed by glutamate 5-kinase: proB (KBP54_08490).
Step 2: L-Glutamyl 5-phosphate => L-Glutamate 5-semialdehyde. Reaction R03313.
Step 3: L-Glutamate 5-semialdehyde <=> (S)-1-Pyrroline-5-carboxylate. L-Glutamate 5-semialdehyde <=> (S)-1-Pyrroline-5-carboxylate + H2O (R03314). Non-enzymatic.
Step 4: (S)-1-Pyrroline-5-carboxylate <=> L-Proline. L-Proline + NADP+ <=> (S)-1-Pyrroline-5-carboxylate + NADPH + H+ (R01251, EC 1.5.1.2). Catalysed by pyrroline-5-carboxylate reductase: proC (KBP54_01225).

## Further reactions
* (S)-1-Pyrroline-5-carboxylate <=> L-Proline. L-Proline + NAD+ <=> (S)-1-Pyrroline-5-carboxylate + NADH + H+ (R01248, EC 1.5.1.2). Catalysed by pyrroline-5-carboxylate reductase: proC.
* L-1-Pyrroline-3-hydroxy-5-carboxylate => Hydroxyproline. Hydroxyproline + NAD+ <=> L-1-Pyrroline-3-hydroxy-5-carboxylate + NADH + H+ (R03291, EC 1.5.1.2). Catalysed by pyrroline-5-carboxylate reductase: proC.
* L-1-Pyrroline-3-hydroxy-5-carboxylate => Hydroxyproline. Hydroxyproline + NADP+ <=> L-1-Pyrroline-3-hydroxy-5-carboxylate + NADPH + H+ (R03293, EC 1.5.1.2). Catalysed by pyrroline-5-carboxylate reductase: proC.

## Modules complete in this genome
* Proline biosynthesis, glutamate => proline (M00015)
